Pyruvate metabolism in Thermobispora bispora DSM 43833
Subsystem of EMBL GEMs Thermobispora bispora DSM 43833, a genome-scale metabolic model of Thermobispora bispora DSM 43833. It holds 8 reactions and 7 genes.
The model file names no subsystems; reactions are grouped by the subsystem or pathway that their identifiers have in BiGG, VMH, KEGG or MetaCyc, so a group may be only a fragment of its pathway.

1. Acetate kinase (ACKr), EC 2.7.2.15
   Acetate + ATP ⇌ Acetyl phosphate + ADP  (cytosol)
   Genes: WP_013131475.1

2. Phosphotransacetylase (PTAr), EC 2.3.1.8
   Acetyl-CoA + Phosphate ⇌ Acetyl phosphate + CoA  (cytosol)
   Genes: WP_013131474.1

3. Acetyl-CoA synthetase (ACS), EC 6.2.1.1
   Acetate + ATP + CoA → Acetyl-CoA + AMP + Diphosphate  (cytosol)
   Genes: WP_013130476.1 or WP_013131045.1

4. Aldose reductase (acetol) (ALR3)
   Acetol + H+ + NADPH → (S)-Propane-1,2-diol + NADP+  (cytosol)

5. D-Lactaldehyde NAD+ oxidoreductase (glutathione-formylating) (LALDO)
   Reduced glutathione + D-Lactaldehyde + NAD+ ⇌ H+ + (R)-S-Lactoylglutathione + NADH  (cytosol)
   Genes: WP_013133110.1

6. Pyruvate decarboxylase (PYRDC), EC 4.1.1.1
   H+ + Pyruvate → Acetaldehyde + CO2  (cytosol)
   Genes: WP_013133110.1

7. Alcohol dehydrogenase  reverse rxn  acetaldehyde   ethanol (ALCD2ir), EC 1.1.1.71
   Acetaldehyde + H+ + NADH → Ethanol + NAD+  (cytosol)
   Genes: WP_041431587.1

8. Alcohol dehydrogenase (ethanol) (ALCD2x), EC 1.1.1.71
   Ethanol + NAD+ ⇌ Acetaldehyde + H+ + NADH  (cytosol)
   Genes: WP_013132407.1 or WP_013133110.1 or WP_041431587.1